Solute transport > channels > MIP family
Manihot esculenta, MapMan bin assignment (MapMan store resource 540)

Identifier: 24.3.1
Parent bin: Solute transport > channels
Child terms with annotated genes: Solute transport > channels > MIP family > Nodulin-26-like intrinsic protein (NIP) (9); Solute transport > channels > MIP family > plasma membrane intrinsic protein (PIP) (14); Solute transport > channels > MIP family > tonoplast intrinsic protein (TIP) (13); Solute transport > channels > MIP family > small basic intrinsic protein (SIP) (2); Solute transport > channels > MIP family > X-intrinsic protein (XIP) (4)

Solute transport > channels > MIP family > Nodulin-26-like intrinsic protein (NIP) (9):
LOC110602840 LOC110604174 LOC110604625 LOC110609195 LOC110611691 LOC110613673 LOC110622032 LOC110627646 LOC110629829

Solute transport > channels > MIP family > plasma membrane intrinsic protein (PIP) (14):
LOC110614874, LOC110612504, LOC110619632, LOC110625281, LOC110621983, LOC110619660, LOC110609093, LOC110614044, LOC110605990, LOC110627465, LOC110627201, LOC110623980, LOC110627195, LOC110619997

Solute transport > channels > MIP family > tonoplast intrinsic protein (TIP) (13):
LOC110626266, LOC110619109, LOC110610402, LOC110609333, LOC110624056, LOC110626632, LOC110613224, LOC110608519, LOC110623780, LOC110613054, LOC110600098, LOC110620751, LOC110623384

Solute transport > channels > MIP family > small basic intrinsic protein (SIP) (2):
- manes.09g074000
- LOC110623072 (aquaporin SIP1-1)

Solute transport > channels > MIP family > X-intrinsic protein (XIP) (4):
LOC110625620 LOC110612906 LOC110625984 LOC110625623
